L-tryptophan biosynthesis in Candidatus Nitrospira nitrificans

Class: Amino-acid biosynthesis. Proteins placed by automatic annotation (unreviewed entries).

Sub-pathway: L-tryptophan from chorismate
Step 1 of 5: anthranilate synthase (EC 4.1.3.27). Genes: trpE (COMA2_190056, A0A0S4LCE3)
  chorismate + L-glutamine = anthranilate + pyruvate + L-glutamate + H(+) [RHEA:21732]
Step 2 of 5: anthranilate phosphoribosyltransferase (EC 2.4.2.18). Genes: trpD (COMA2_190058, A0A0S4LAS7)
  N-(5-phospho-beta-D-ribosyl)anthranilate + diphosphate = 5-phospho-alpha-D-ribose 1-diphosphate + anthranilate [RHEA:11768]
Step 3 of 5: phosphoribosylanthranilate isomerase (EC 5.3.1.24). Genes: trpF (COMA2_190060, A0A0S4LB07)
  N-(5-phospho-beta-D-ribosyl)anthranilate = 1-(2-carboxyphenylamino)-1-deoxy-D-ribulose 5-phosphate [RHEA:21540]
Step 4 of 5: indole-3-glycerol-phosphate synthase (EC 4.1.1.48). Genes: trpC (COMA2_190059, A0A0S4LI74)
  1-(2-carboxyphenylamino)-1-deoxy-D-ribulose 5-phosphate + H(+) = (1S,2R)-1-C-(indol-3-yl)glycerol 3-phosphate + CO2 + H2O [RHEA:23476]
Step 5 of 5: tryptophan synthase (EC 4.2.1.20). Genes: trpA (COMA2_190062, A0A0S4LAZ9), trpB (COMA2_190061, A0A0S4LBE0)
  (1S,2R)-1-C-(indol-3-yl)glycerol 3-phosphate + L-serine = D-glyceraldehyde 3-phosphate + L-tryptophan + H2O [RHEA:10532]
